Secondary metabolism > phenolics
Vanilla planifolia, MapMan bin assignment (PLAZA 5.0)

Identifier: 9.2
Parent bin: Secondary metabolism
Child terms with annotated genes: Secondary metabolism > phenolics > p-coumaroyl-CoA biosynthesis (17); Secondary metabolism > phenolics > flavonoid biosynthesis (30); Secondary metabolism > phenolics > coumarin biosynthesis (1)

Secondary metabolism > phenolics > p-coumaroyl-CoA biosynthesis (17):
HPP92_007444, HPP92_007589, HPP92_009599, HPP92_003642, HPP92_007946, HPP92_006690, HPP92_010485, HPP92_003641, HPP92_007445, HPP92_007441, HPP92_021023, HPP92_014699, HPP92_021022, HPP92_015230, HPP92_008607, HPP92_017411, HPP92_016125

Secondary metabolism > phenolics > flavonoid biosynthesis (30):
- HPP92_022675
- HPP92_022674
- HPP92_003008
- HPP92_022430
- HPP92_019900
- HPP92_024920
- HPP92_025959
- HPP92_008048
- HPP92_015591
- HPP92_020710
- HPP92_027255
- HPP92_016517
- HPP92_025697
- HPP92_004797
- HPP92_027635
- HPP92_020759
- HPP92_010973
- HPP92_027548
- HPP92_021163
- HPP92_022673
- HPP92_009672
- HPP92_009352
- HPP92_022677
- HPP92_023022
- HPP92_025992
- HPP92_024919
- HPP92_016527
- HPP92_016516
- HPP92_023283
- HPP92_027636

Secondary metabolism > phenolics > coumarin biosynthesis (1):
- HPP92_020026
